Organism: Thermanaeromonas toyohensis ToBE. Proteins placed by automatic annotation (unreviewed entries).

Sub-pathway: glycine from L-serine
Step 1 of 1: glycine hydroxymethyltransferase (EC 2.1.2.1). Genes: glyA (SAMN00808754_3284, A0A1W1W3A9)
  (6R)-5,10-methylene-5,6,7,8-tetrahydrofolate + glycine + H2O = (6S)-5,6,7,8-tetrahydrofolate + L-serine [RHEA:15481]

Pathway: glycine biosynthesis (amino-acid biosynthesis) in Thermanaeromonas toyohensis ToBE.
